Lysine biosynthesis in Tsuneonella mangrovi C9-11

Genome GCF_002269345.1 (Alphaproteobacteria); 10 of 12 orthologous groups present.

- MetL1, Aspartate kinase (COG0527; EC 2.7.2.4): CJO11_RS12420 (WP_095012985.1, 426 aa)
- Asd, Aspartate-semialdehyde dehydrogenase (COG0136; EC 1.2.1.11): CJO11_RS02585 (WP_095011311.1, 341 aa)
- DapA, 4-hydroxy-tetrahydrodipicolinate synthase (COG0329; EC 4.3.3.7): CJO11_RS05245 (WP_095011773.1, 293 aa)
- DapB, 4-hydroxy-tetrahydrodipicolinate reductase (COG0289; EC 1.17.1.8): CJO11_RS03095 (WP_095011397.1, 242 aa)
- DapD, Tetrahydrodipicolinate N-succinyltransferase (COG2171; EC 2.3.1.117): CJO11_RS03510 (WP_095011473.1, 282 aa)
- AbgB, N-acetyldiaminopimelate deacetylase (COG1473; EC 3.5.1.47): CJO11_RS08955 (WP_095012403.1, 399 aa)
- DapF, Diaminopimelate epimerase (COG0253; EC 5.1.1.7): CJO11_RS05745 (WP_095011858.1, 270 aa)
- LysA, Diaminopimelate decarboxylase (COG0019; EC 4.1.1.20): CJO11_RS00575 (WP_095010959.1, 408 aa), CJO11_RS02230 (WP_095011248.1, 401 aa), CJO11_RS02245 (WP_095011250.1, 391 aa), CJO11_RS03855 (WP_095011532.1, 420 aa)
- LysX, LysW-2-aminoadipate ligase (COG0189; EC 6.3.2.43): CJO11_RS01625 (WP_095011145.1, 316 aa), CJO11_RS02545 (WP_095011303.1, 301 aa)
- Saccharopine reductase, EC 1.5.1.10 (COG1748): CJO11_RS02255 (WP_095011252.1, 403 aa)
Not found in this genome: ARO8 (COG1167), Lys2b (COG3320)
